Organism: Streptococcus sanguinis SK36. Proteins placed by automatic annotation (unreviewed entries).

Sub-pathway: 2-oxobutanoate from L-threonine
Step 1 of 1: threonine ammonia-lyase (EC 4.3.1.19). Genes: ilvA (SSA_1967, A3CQ85)
  L-threonine = 2-oxobutanoate + NH4(+) [RHEA:22108]

Sub-pathway: L-isoleucine from 2-oxobutanoate
Step 1 of 4: acetolactate synthase (EC 2.2.1.6). Genes: ilvN (SSA_1969, A3CQ87), ilvB (SSA_1970, A3CQ88)
  2 pyruvate + H(+) = (2S)-2-acetolactate + CO2 [RHEA:25249]
Step 4 of 4: branched-chain-amino-acid transaminase (EC 2.6.1.42). Genes: ilvE (SSA_1225, A3CN74)
  L-isoleucine + 2-oxoglutarate = (S)-3-methyl-2-oxopentanoate + L-glutamate [RHEA:24801]
  L-valine + 2-oxoglutarate = 3-methyl-2-oxobutanoate + L-glutamate [RHEA:24813]
  L-leucine + 2-oxoglutarate = 4-methyl-2-oxopentanoate + L-glutamate [RHEA:18321]

Pathway: L-isoleucine biosynthesis (amino-acid biosynthesis) in Streptococcus sanguinis SK36.
